AGORA2 Actinomyces europaeus ACS 120 V Col10b: genome-scale metabolic model of Actinomyces europaeus ACS 120 V Col10b (version 2.01)
AGORA2 reconstructs the metabolism of human-associated microbes: drafts from KBase/ModelSEED refined with the DEMETER pipeline (Heinken et al. 2023, PMID 36658342).

The model has 944 reactions, 888 metabolites and 514 genes. Metabolites by compartment: cytosol 777, extracellular space 111.

Subsystems (reactions, genes):
- Glycerophospholipid metabolism: 123, 16
- Transport, extracellular: 121, 59
- Exchange/demand reaction: 121, 101
- Fatty acid synthesis: 74, 5
- Nucleotide interconversion: 53, 24
- Cell wall biosynthesis: 31, 14
- Valine, leucine, and isoleucine metabolism: 22, 9
- Pyrimidine synthesis: 22, 12
- Glycolysis/gluconeogenesis: 21, 19
- Ubiquinone and other terpenoid-quinone biosynthesis: 19, 5
- Peptide metabolism: 18, 6
- Folate metabolism: 18, 9
- Citric acid cycle: 17, 11
- Terpenoid backbone biosynthesis: 15, 9
- Pentose phosphate pathway: 14, 18
- Pyruvate metabolism: 13, 15
- Reactions with no subsystem: 13, 33
- Aminosugar metabolism: 12, 12
- NAD metabolism: 12, 10
- Arginine and proline metabolism: 11, 8
- Purine synthesis: 11, 11
- Starch and sucrose metabolism: 11, 6
- Glycine, serine, alanine, and threonine metabolism: 11, 12
- CoA synthesis: 10, 7
- Purine catabolism: 9, 8
- Methionine and cysteine metabolism: 9, 7
- Histidine metabolism: 9, 7
- Phenylalanine metabolism: 9, 9
- Pyrimidine catabolism: 8, 4
- Inositol phosphate metabolism: 7, 10
- Tyrosine metabolism: 7, 7
- Galactose metabolism: 7, 7
- Vitamin B12 metabolism: 6, 0
- Urea cycle: 6, 5
- Alanine and aspartate metabolism: 6, 5
- Fructose and mannose metabolism: 6, 6
- Glutamate metabolism: 6, 6
- Vitamin B2 metabolism: 5, 5
- Vitamin B6 metabolism: 4, 4
- Propanoate metabolism: 4, 8
- Nucleotide salvage pathway: 4, 4
- Cholesterol metabolism: 4, 3
- Plant polysaccharide degradation: 3, 1
- Thiamine metabolism: 3, 2
- Pentose and glucuronate interconversions: 2, 3
- Butanoate metabolism: 2, 2
- Glutathione metabolism: 2, 6
- Heme synthesis: 2, 2
- Lysine metabolism: 2, 1
- ROS detoxification: 2, 3
- Unassigned: 2, 1
- Beta-alanine metabolism: 1, 1
- Drug metabolism: 1, 1
- Heparan sulfate degradation: 1, 2
- tRNA Charging: 1, 1
- Tetrahydrobiopterin metabolism: 1, 1
- Miscellaneous: 1, 0
- Tryptophan metabolism: 1, 1
- Squalene and cholesterol synthesis: 1, 1
- Benzoate degradation: 1, 1
- Glyoxylate and dicarboxylate metabolism: 1, 1
- Oxidative phosphorylation: 1, 1
- Lipoate metabolism: 1, 1
- Nucleotide sugar metabolism: 1, 1
- Others: 1, 1
- Sulfur metabolism: 1, 2